Aromatic Acid Breakdown in Silvibacterium bohemicum S15
Subsystem of EMBL GEMs Silvibacterium bohemicum S15, a genome-scale metabolic model of Silvibacterium bohemicum S15. It holds 3 reactions and 3 genes.
The model file names no subsystems; reactions are grouped by the subsystem or pathway that their identifiers have in BiGG, VMH, KEGG or MetaCyc, so a group may be only a fragment of its pathway.

1. HPA permease
   H+ [periplasm] + 3 Hydroxyphenylacetic acid [periplasm] → H+ [cytosol] + 3 Hydroxyphenylacetic acid [cytosol]
   Genes: WP_050058241.1 or WP_050059115.1

2. HPA monooxygenase, EC 1.14.14.9
   H+ + NADH + O2 + 3 Hydroxyphenylacetic acid → H2O + NAD+ + 3-4-Dihydroxyphenylacetate  (cytosol)

3. Phenylacetic acid transport via outer membrane porin
   Phenylacetic acid [extracellular space] ⇌ Phenylacetic acid [periplasm]
   Genes: WP_050058448.1